Clusters of the STRING functional association network
Organism: Amycolatopsis mediterranei S699

Mixed, incl. Pore complex, and NMT1-like family: RAM_RS11935, RAM_RS11940, RAM_RS11945, RAM_RS51015, RAM_RS51020, RAM_RS11960
Mixed, incl. NMT1-like family, and FomD-like superfamily: RAM_RS10985, RAM_RS10990, RAM_RS10995, RAM_RS11005, RAM_RS11010
Mixed, incl. Sodium:dicarboxylate symporter, and Signal transduction response regulator, citrate/malate metabolism: RAM_RS01285, RAM_RS01290, RAM_RS04750, RAM_RS06015, PucR, RAM_RS06030, DctA, BetB-3, IlvB-3, RAM_RS13220, PucR-2, RAM_RS30545, RAM_RS30550, DctA-2, RAM_RS31650, RAM_RS31655, RAM_RS31660, RAM_RS31665, RAM_RS32620
Mixed, incl. Sodium:dicarboxylate symporter, and Signal transduction response regulator, citrate/malate metabolism: RAM_RS01285, RAM_RS01290, RAM_RS04750, DctA, BetB-3, IlvB-3, RAM_RS13220, PucR-2, RAM_RS30545, RAM_RS30550, DctA-2, RAM_RS32620
Signal transduction response regulator, citrate/malate metabolism, and Single cache domain 3: RAM_RS01285, RAM_RS01290, RAM_RS30545, RAM_RS30550, RAM_RS32620
Mixed, incl. DNA strand exchange activity, and Cytolysis: RAM_RS03375, RAM_RS11820, RAM_RS11835, RAM_RS14090, RAM_RS14095, RAM_RS29495, RAM_RS29500, RAM_RS29505, RAM_RS29510, RAM_RS33625, RAM_34825
Mixed, incl. Cytolysis, and Protein transport by the Sec complex: RAM_RS29495, RAM_RS29500, RAM_RS29505, RAM_RS29510, RAM_RS33625, RAM_34825
Mixed, incl. DNA glycosylase AlkZ-like, and LysE type translocator: RAM_RS03375, RAM_RS11820, RAM_RS11835, RAM_RS14090, RAM_RS14095
Mostly uncharacterized, incl. Sortase F, and SO1590-like superfamily: RAM_00315, RAM_RS00325, RAM_RS00850, RAM_RS00855, RAM_RS00860, RAM_RS00865, RAM_RS00875, RAM_RS04610, RAM_RS04615, RAM_RS04620, RAM_RS05685, RAM_RS05690, RAM_RS05695, RAM_RS10380, RAM_RS10385, RAM_RS10390, RAM_10470, RAM_RS10395, RAM_RS10400, RAM_RS14990, RAM_RS15000, RAM_RS17745, ddaH, RAM_RS18310, RAM_18515, RAM_RS20755, RAM_RS20780, RAM_RS25385, RAM_RS25390, RAM_RS51195, RAM_RS30420, RAM_RS30425, RAM_RS30430, RAM_RS32720, RAM_RS35595, RAM_RS40700, RAM_RS42650, RAM_RS42655, RAM_RS45055, RAM_RS45060, RAM_RS45065, RAM_RS45070, RAM_RS45075, PgsA-6, RAM_45930, RAM_RS46505, RAM_RS46510, RAM_RS49820
Mostly uncharacterized, incl. Sortase F, and SO1590-like superfamily: RAM_00315, RAM_RS00325, RAM_RS00850, RAM_RS00855, RAM_RS00860, RAM_RS00865, RAM_RS00875, RAM_RS04610, RAM_RS04615, RAM_RS04620, RAM_RS05685, RAM_RS05690, RAM_RS05695, RAM_RS10380, RAM_RS10385, RAM_RS10390, RAM_10470, RAM_RS10395, RAM_RS10400, RAM_RS14990, RAM_RS15000, RAM_RS17745, ddaH, RAM_RS18310, RAM_18515, RAM_RS20755, RAM_RS20780, RAM_RS25385, RAM_RS25390, RAM_RS51195, RAM_RS30420, RAM_RS30425, RAM_RS30430, RAM_RS32720, RAM_RS35595, RAM_RS40700, RAM_RS42650, RAM_RS42655, RAM_RS46505, RAM_RS46510, RAM_RS49820
Mostly uncharacterized, incl. Sortase F, and SO1590-like superfamily: RAM_00315, RAM_RS00325, RAM_RS00850, RAM_RS00855, RAM_RS00860, RAM_RS00865, RAM_RS00875, RAM_RS04610, RAM_RS04615, RAM_RS04620, RAM_RS05685, RAM_RS05690, RAM_RS05695, RAM_RS14990, RAM_RS15000, RAM_RS51195, RAM_RS30420, RAM_RS30425, RAM_RS30430, RAM_RS35595, RAM_RS40700, RAM_RS42650, RAM_RS42655, RAM_RS46505, RAM_RS46510, RAM_RS49820
Mixed, incl. SO1590-like superfamily, and YjbR: RAM_RS04610, RAM_RS04615, RAM_RS04620, RAM_RS05685, RAM_RS05690, RAM_RS05695, RAM_RS35595, RAM_RS40700, RAM_RS42650, RAM_RS42655
SO1590-like superfamily, and DNA glycosylase AlkZ-like: RAM_RS05685, RAM_RS05690, RAM_RS05695, RAM_RS35595, RAM_RS40700
Mostly uncharacterized, incl. Platelet-activating factor acetylhydrolase, isoform II, and Protein kinase G rubredoxin domain: RAM_00775, RAM_RS00780, RAM_RS29405, RAM_RS29410, RAM_RS29415, RAM_RS29420, RAM_RS29425, RAM_RS29430, RAM_RS29435, RAM_RS29440, YtrA-2, RAM_RS29450, IlvB-6, RAM_RS37550, YtrA-4, RAM_RS37560, RAM_RS37565, RAM_RS37570, Aes-6
Mostly uncharacterized, incl. Protein kinase G rubredoxin domain, and Putative cyclase: RAM_RS29405, RAM_RS29410, RAM_RS29415, RAM_RS29420, RAM_RS29425, RAM_RS29430, RAM_RS29435, RAM_RS29440, YtrA-2, RAM_RS29450, IlvB-6
Mixed, incl. Sortase F, and Excalibur calcium-binding domain: RAM_00315, RAM_RS00325, RAM_RS00850, RAM_RS00855, RAM_RS00860, RAM_RS00865, RAM_RS00875, RAM_RS14990, RAM_RS15000, RAM_RS46505, RAM_RS46510, RAM_RS49820
Mixed, incl. Sortase F, and Cytochrome c-like domain: RAM_00315, RAM_RS00325, RAM_RS14990, RAM_RS15000, RAM_RS46505, RAM_RS46510, RAM_RS49820
Mixed, incl. Protein kinase G rubredoxin domain, and Trypsin-like peptidase domain: RAM_RS29405, RAM_RS29410, RAM_RS29415, RAM_RS29420, RAM_RS29425, RAM_RS29430
Excalibur calcium-binding domain, and Helicase conserved C-terminal domain: RAM_RS00850, RAM_RS00855, RAM_RS00860, RAM_RS00865, RAM_RS00875
Mostly uncharacterized, incl. Dimethylargininase activity, and Caspase-like domain superfamily: RAM_RS10380, RAM_RS10385, RAM_RS10390, RAM_10470, RAM_RS10395, RAM_RS10400, RAM_RS17745, ddaH, RAM_RS18310, RAM_18515, RAM_RS20755, RAM_RS20780, RAM_RS25385, RAM_RS25390, RAM_RS32720
Mixed, incl. Caspase-like domain superfamily, and Chemotaxis: RAM_RS10380, RAM_RS10385, RAM_RS10390, RAM_10470, RAM_RS10395, RAM_RS10400, RAM_RS17745, RAM_RS25385, RAM_RS25390, RAM_RS32720
Mixed, incl. FAD dependent oxidoreductase, and Acid-amino acid ligase activity: RAM_RS10385, RAM_RS10390, RAM_10470, RAM_RS10395, RAM_RS10400
Mixed, incl. Dimethylargininase activity, and Putative cyclase: ddaH, RAM_RS18310, RAM_18515, RAM_RS20755, RAM_RS20780
Mixed, incl. Capsule synthesis protein, CapA, and Endonuclease/exonuclease/phosphatase: RAM_RS45055, RAM_RS45060, RAM_RS45065, RAM_RS45070, RAM_RS45075, PgsA-6
Mostly uncharacterized, incl. AraR-like, winged helix DNA-binding domain, and RHS repeat: RAM_RS00635, RAM_RS00640, RAM_RS10480, RAM_RS10485, RAM_RS10490, RAM_RS10495, kptA, soxR, RAM_RS11435, RAM_RS23050, RAM_RS23055, RAM_RS23060, RAM_RS27070, RAM_RS27075, RAM_RS27080, RAM_28710, RAM_RS28240, RAM_RS29970, RAM_RS29975, RAM_RS29980, RAM_RS29985, RAM_RS29990, RAM_RS29995, RAM_RS30000, RAM_41540, RAM_RS50895, RAM_RS40720, RAM_RS40725, RAM_RS41200, RAM_RS41205, RAM_RS41210, RAM_RS49385
Mostly uncharacterized, incl. NUDIX hydrolase, conserved site, and Thylakoid: kptA, soxR, RAM_RS11435, RAM_RS23050, RAM_RS23055, RAM_RS23060, RAM_RS29970, RAM_RS29975, RAM_RS29980, RAM_RS29985, RAM_RS29990, RAM_RS29995, RAM_RS30000, RAM_41540, RAM_RS50895, RAM_RS40720, RAM_RS40725
Mixed, incl. Thylakoid, and SWIM zinc finger: RAM_RS23050, RAM_RS23055, RAM_RS23060, RAM_RS29970, RAM_RS29975, RAM_RS29980, RAM_RS29985, RAM_RS29990, RAM_RS29995, RAM_RS30000
Mixed, incl. Thylakoid, and SWIM zinc finger: RAM_RS29980, RAM_RS29985, RAM_RS29990, RAM_RS29995, RAM_RS30000
Mixed, incl. RHS repeat, and Immunity protein 7: RAM_RS00635, RAM_RS00640, RAM_RS10480, RAM_RS10485, RAM_RS10490, RAM_RS10495, RAM_RS27070, RAM_RS27075, RAM_RS27080, RAM_28710, RAM_RS28240
Mixed, incl. RHS repeat, and Haloacid dehalogenase-like hydrolase: RAM_RS10480, RAM_RS10485, RAM_RS10490, RAM_RS10495, RAM_28710, RAM_RS28240
Mixed, incl. Putative cyclase, and ABC-2 family transporter protein: RAM_RS29435, RAM_RS29440, YtrA-2, RAM_RS29450, IlvB-6
Mixed, incl. Immunity protein 7, and Protein of unknown function DUF2716: RAM_RS00635, RAM_RS00640, RAM_RS27070, RAM_RS27075, RAM_RS27080
Mixed, incl. Xylene degradation, and Acetyltransferase (GNAT) domain: RAM_RS07820, RAM_RS07825, RAM_RS07830, RAM_RS21195, MhpF, MhpE, RAM_RS21210, HxlA, CutA, RAM_RS25945, RAM_RS25950, RAM_RS25955, RAM_26350, RAM_RS25965, RAM_RS25970, RAM_RS49920, RAM_RS31185, RAM_RS36150, RAM_RS36165, RAM_RS36820, RAM_RS36825, RAM_RS37230, RAM_RS37235, RAM_RS43405, RAM_RS43410, RAM_RS43415, RAM_RS43420, RAM_RS43425, RAM_RS44600, RAM_RS44605, RAM_RS44610, RAM_RS44615, RAM_RS44620
Mixed, incl. Xylene degradation, and Acetyltransferase (GNAT) domain: RAM_RS07820, RAM_RS07825, RAM_RS07830, RAM_RS21195, MhpF, MhpE, RAM_RS21210, RAM_RS36165, RAM_RS36825, RAM_RS43405, RAM_RS43410, RAM_RS43415, RAM_RS43420, RAM_RS43425, RAM_RS44600, RAM_RS44605, RAM_RS44610, RAM_RS44615, RAM_RS44620
Xylene degradation, and Fumarylacetoacetase-like, C-terminal: RAM_RS07820, RAM_RS07825, RAM_RS07830, RAM_RS21195, MhpF, MhpE, RAM_RS21210, RAM_RS36165, RAM_RS36825, RAM_RS43405, RAM_RS43410, RAM_RS44600
Xylene degradation: MhpF, MhpE, RAM_RS36165, RAM_RS36825, RAM_RS43405, RAM_RS43410, RAM_RS44600
Mixed, incl. Dynamin family, and Aldolase/RraA: HxlA, CutA, RAM_RS25945, RAM_RS25950, RAM_RS25955, RAM_26350, RAM_RS25965, RAM_RS25970, RAM_RS49920, RAM_RS31185, RAM_RS36150
Dynamin family, and Aldolase/RraA: HxlA, CutA, RAM_RS25945, RAM_RS25950, RAM_RS25955
Mixed, incl. [2Fe-2S]-binding, and Aldehyde oxidase/xanthine dehydrogenase, a/b hammerhead superfamily: RAM_RS09415, RAM_RS09420, RAM_RS09425, RAM_RS09430, XdhC, CoxS, RAM_RS09445, CutM, RAM_RS09455, RAM_RS09650, RAM_RS09685, CoxS-2, RAM_RS09695, pucD, pucL, uraH, uraD, RAM_RS09735, AllB, alc, RAM_RS15065, RpoE-21, RAM_RS15075, RAM_RS15080, mgrA, RAM_RS15115, RAM_RS15120, RAM_RS15320, RAM_RS15325, RAM_RS15330, RAM_RS18315, RAM_RS18320, RAM_RS18325, RAM_RS18705, RAM_18940, RAM_RS18715, RAM_RS18720, RAM_RS23005, CoxS-3, GuaD, CutM-2, CoxS-4, CutL, RAM_RS50085, RAM_RS28925, RAM_RS28930, RAM_RS30260, RAM_RS30265, RAM_RS32510, RAM_RS33385, BaeS, PhoB-2, RAM_RS33400, RAM_RS33405, hydA, Hmd-6, RAM_RS33420, RAM_RS38815, RAM_39615
Mixed, incl. [2Fe-2S]-binding, and Aldehyde oxidase/xanthine dehydrogenase, a/b hammerhead superfamily: RAM_RS09415, RAM_RS09420, RAM_RS09425, RAM_RS09430, XdhC, CoxS, RAM_RS09445, CutM, RAM_RS09455, RAM_RS09650, RAM_RS09685, CoxS-2, RAM_RS09695, pucD, pucL, uraH, uraD, RAM_RS09735, AllB, alc, RAM_RS15065, RpoE-21, RAM_RS15075, RAM_RS15080, RAM_RS15320, RAM_RS15325, RAM_RS15330, RAM_RS18315, RAM_RS18320, RAM_RS18325, RAM_RS18705, RAM_18940, RAM_RS18715, RAM_RS18720, RAM_RS23005, CoxS-3, GuaD, CutM-2, CoxS-4, CutL, RAM_RS50085, RAM_RS28925, RAM_RS28930, RAM_RS30260, RAM_RS30265, RAM_RS32510, RAM_RS33385, BaeS, PhoB-2, RAM_RS33400, RAM_RS33405, hydA, Hmd-6, RAM_RS33420
